Pathway: O-Antigen nucleotide sugar biosynthesis - Corynebacterium suranareeae
KEGG pathway csur00541
Organism: Corynebacterium suranareeae (Prokaryotes > Bacteria > Actinomycetota > Corynebacterium)
The steps and any description are KEGG's general ones. This genome's genes are matched to them by orthology.
Class: Metabolism > Glycan biosynthesis and metabolism

The O-antigen is a repetitive glycan polymer with a repeat unit of two to six sugar residues, and comprises the outermost and immunogenic domain of the lipopolysaccharide (map00540). Most of the sugar residues are derived from nucleotide sugars and the genes for their biosynthesis seem to be well conserved among Gram-negative bacterial species. They include UDP-sugars synthesized from Glc-1P via UDP-Glc or from GlcNAc-1P via UDP-GlcNAc, GDP-sugars synthesized from Fru-6P via GDP-Man, and dTDP-sugars and CDP-sugars synthesized from Glc-1P via dTDP-Glc and CDP-Glc, respectively. CMP-sugars are also synthesized from UDP-GlcNAc. The O-antigen nucleotide sugar biosynthesis genes often form gene clusters with glycosyltransferase genes and other processing genes such as for translocation and polymerization.

[dTDP-L-Rha biosynthesis, Glc-1P => dTDP-L-Rha (module M00793, complete in this genome)]
1. D-Glucose 1-phosphate => dTDP-glucose. dTTP + D-Glucose 1-phosphate <=> Diphosphate + dTDP-glucose (R02328, EC 2.7.7.24). Catalysed by glucose-1-phosphate thymidylyltransferase: rmlA1 (N24_0460).
2. dTDP-glucose => dTDP-4-oxo-6-deoxy-D-glucose. dTDP-glucose <=> dTDP-4-oxo-6-deoxy-D-glucose + H2O (R06513, EC 4.2.1.46). Catalysed by dTDP-glucose 4,6-dehydratase: rmlB1 (N24_0462).
3. dTDP-4-oxo-6-deoxy-D-glucose <=> dTDP-4-dehydro-beta-L-rhamnose (R06514, EC 5.1.3.13). Catalysed by dTDP-4-dehydrorhamnose 3,5-epimerase/reductase: rmlCD (N24_0461).
4. dTDP-4-dehydro-beta-L-rhamnose => dTDP-L-rhamnose. dTDP-L-rhamnose + NADP+ <=> dTDP-4-dehydro-beta-L-rhamnose + NADPH + H+ (R02777, EC 1.1.1.133). Catalysed by dTDP-4-dehydrorhamnose 3,5-epimerase/reductase: rmlCD.

[UDP-L-FucNAc biosynthesis, UDP-GlcNAc => UDP-L-FucNAc (module M00923, complete in this genome)]
1. UDP-N-acetyl-alpha-D-glucosamine => UDP-2-acetamido-2,6-dideoxy-beta-L-arabino-hexos-4-ulose. UDP-N-acetyl-alpha-D-glucosamine <=> UDP-2-acetamido-2,6-dideoxy-beta-L-arabino-hexos-4-ulose + H2O (R09697, EC 4.2.1.115). Catalysed by UDP-N-acetylglucosamine 4,6-dehydratase: N24_0490.
2. UDP-2-acetamido-2,6-dideoxy-beta-L-arabino-hexos-4-ulose <=> UDP-2-acetamido-2,6-dideoxy-beta-L-lyxo-4-hexulose (R12553, EC 1.1.1.367). Catalysed by UDP-2-acetamido-2,6-beta-L-arabino-hexul-4-ose reductase: N24_0491.
3. UDP-2-acetamido-2,6-dideoxy-beta-L-lyxo-4-hexulose => UDP-2-acetamido-2,6-dideoxy-beta-L-talose. UDP-2-acetamido-2,6-dideoxy-beta-L-lyxo-4-hexulose + NADPH + H+ <=> UDP-2-acetamido-2,6-dideoxy-beta-L-talose + NADP+ (R12552, EC 1.1.1.367). Catalysed by UDP-2-acetamido-2,6-beta-L-arabino-hexul-4-ose reductase: N24_0491.
4. UDP-2-acetamido-2,6-dideoxy-beta-L-talose <=> UDP-N-acetyl-beta-L-fucosamine (R10676, EC 5.1.3.28). Catalysed by UDP-N-acetyl-L-fucosamine synthase: N24_0492.

[Further reactions]
* UDP-glucose => UDP-glucuronate. UDP-glucose + H2O + 2 NAD+ <=> UDP-glucuronate + 2 NADH + 2 H+ (R00286, EC 1.1.1.22). Catalysed by UDPglucose 6-dehydrogenase: N24_2944.
* UDP-N-acetyl-alpha-D-glucosamine => UDP-N-acetyl-2-amino-2-deoxy-D-glucuronate. UDP-N-acetyl-alpha-D-glucosamine + 2 NAD+ + H2O <=> UDP-N-acetyl-2-amino-2-deoxy-D-glucuronate + 2 NADH + 2 H+ (R00421, EC 1.1.1.136). Catalysed by UDP-N-acetyl-D-glucosamine dehydrogenase: N24_0497.
* UDP-N-acetyl-2-amino-2-deoxy-D-glucuronate => UDP-2-acetamido-2-deoxy-alpha-D-ribo-hex-3-uluronate. UDP-N-acetyl-2-amino-2-deoxy-D-glucuronate + NAD+ <=> UDP-2-acetamido-2-deoxy-alpha-D-ribo-hex-3-uluronate + NADH + H+ (R10140, EC 1.1.1.335). Catalysed by UDP-N-acetyl-2-amino-2-deoxyglucuronate dehydrogenase: N24_2630, N24_2719.
* D-Glucose 1-phosphate <=> UDP-glucose. UTP + D-Glucose 1-phosphate <=> Diphosphate + UDP-glucose (R00289, EC 2.7.7.9). Catalysed by UTP--glucose-1-phosphate uridylyltransferase: galU (N24_0500), N24_1013.
* N-Acetyl-alpha-D-glucosamine 1-phosphate => UDP-N-acetyl-alpha-D-glucosamine. UTP + N-Acetyl-alpha-D-glucosamine 1-phosphate <=> Diphosphate + UDP-N-acetyl-alpha-D-glucosamine (R00416, EC 2.7.7.23). Catalysed by bifunctional UDP-N-acetylglucosamine pyrophosphorylase / glucosamine-1-phosphate N-acetyltransferase: glmU (N24_1064).

[Other genes on the map]
* galE (N24_1992): UDP-glucose 4-epimerase [K01784; EC 5.1.3.2]
* N24_0450: dTDP-glucose 4-epimerase [K01784; EC 5.1.3.2]
* glf (N24_2987): UDP-galactopyranose mutase [K01854; EC 5.4.99.9]
* manA (N24_0872): mannose-6-phosphate isomerase [K01809; EC 5.3.1.8]
* N24_0820: phospho-sugar mutase [K01840; EC 5.4.2.8]
* manB (N24_0870): phosphomannomutase [K01840; EC 5.4.2.8]

[Compounds on the reference map, across all species]
UDP-glucose; UDP-N-acetyl-alpha-D-glucosamine; UDP-alpha-D-galactose; D-Fructose 6-phosphate; GDP-mannose; D-Glucose 1-phosphate; CMP-N-acetylneuraminate; UDP-glucuronate; UDP-N-acetyl-D-galactosamine; N-Acetylneuraminate; D-Mannose 6-phosphate; GDP-L-fucose; CDP-glucose; UDP-D-galacturonate; D-Mannose 1-phosphate; N-Acetyl-D-mannosamine; dTDP-4-dehydro-beta-L-rhamnose; dTDP-glucose; UDP-N-acetyl-D-mannosamine; CDP-4-dehydro-6-deoxy-D-glucose; GDP-4-dehydro-6-deoxy-D-mannose; CDP-abequose; UDP-L-iduronate; GDP-6-deoxy-D-talose; GDP-6-deoxy-D-mannose; dTDP-6-deoxy-beta-L-talose; dTDP-L-rhamnose; CDP-3,6-dideoxy-D-glucose; CDP-3,6-dideoxy-D-mannose; UDP-alpha-D-galactofuranose; dTDP-4-amino-4,6-dideoxy-D-glucose; CDP-4-dehydro-3,6-dideoxy-D-glucose; dTDP-4-amino-4,6-dideoxy-D-galactose; N-Acetyl-alpha-D-glucosamine 1-phosphate; UDP-N-acetyl-2-amino-2-deoxy-D-glucuronate; UDP-2-acetamido-4-dehydro-2,6-dideoxyglucose; UDP-2-acetamido-4-amino-2,4,6-trideoxy-alpha-D-glucose; dTDP-4-acetamido-4,6-dideoxy-D-glucose; UDP-N-acetyl-D-mannosaminouronate; dTDP-D-fucose; dTDP-4-oxo-6-deoxy-D-glucose; dTDP-3-oxo-6-deoxy-D-glucose; dTDP-3-amino-3,6-dideoxy-D-glucose; UDP-N-acetyl-D-galactosaminuronic acid; CDP-4-dehydro-3,6-dideoxy-D-glucose epimer; CDP-ascarylose; UDP-2,3-diacetamido-2,3-dideoxy-alpha-D-glucuronate; UDP-2,3-diacetamido-2,3-dideoxy-alpha-D-mannuronate; UDP-2-acetamido-2,6-dideoxy-beta-L-arabino-hexos-4-ulose; dTDP-3-amino-3,6-dideoxy-alpha-D-galactopyranose; dTDP-3-dehydro-6-deoxy-alpha-D-galactopyranose; UDP-4-amino-4,6-dideoxy-N-acetyl-beta-L-altrosamine; UDP-2,4-bis(acetamido)-2,4,6-trideoxy-beta-L-altropyranose; 2,4-Bis(acetamido)-2,4,6-trideoxy-beta-L-altropyranose; Pseudaminic acid; CMP-pseudaminic acid; dTDP-3-acetamido-3,6-dideoxy-alpha-D-galactopyranose; UDP-2-acetamido-3-amino-2,3-dideoxy-alpha-D-glucuronate; UDP-2-acetamido-2-deoxy-alpha-D-ribo-hex-3-uluronate; dTDP-4-acetamido-4,6-dideoxy-alpha-D-galactose; GDP-4-dehydro-3,6-dideoxy-alpha-D-mannose; GDP-beta-L-colitose; GDP-4-amino-4,6-dideoxy-alpha-D-mannose; GDP-4-acetamido-4,6-dideoxy-alpha-D-mannose; dTDP-alpha-D-fucofuranose; UDP-2-acetamido-2,6-dideoxy-beta-L-talose; UDP-2-acetamido-2,6-dideoxy-beta-L-lyxo-4-hexulose; UDP-N-acetyl-beta-L-fucosamine; UDP-2-acetamido-2-deoxy-alpha-D-galacturonamide; UDP-2,3-dideoxy-2-acetamido-3-acetamidino-alpha-D-mannuronic acid; UDP-2-acetamido-4-(D-alanylamino)-2,4,6-trideoxy-alpha-D-glucopyranose; UDP-2-acetamido-4-(D-alanylamino)-2,4,6-trideoxy-alpha-D-mannopyranose; 2-Acetamido-4-(D-alanylamino)-2,4,6-trideoxy-D-mannopyranose; 5-N-Acetyl-7-N-(D-alanyl)-legionaminic acid; CMP-5-N-acetyl-7-N-(D-alanyl)-legionaminic acid; UDP-2,4-diacetamido-2,4,6-trideoxy-beta-L-idose; UDP-2,4-diacetamido-2,4,6-trideoxy-beta-L-gulose; 2,4-Diacetamido-2,4,6-trideoxy-beta-L-gulose; 5,7-Diacetamido-3,5,7,9-tetradeoxy-L-glycero-D-galacto-non-2-ulosonic acid; CMP-5,7-diacetamido-3,5,7,9-tetradeoxy-L-glycero-D-galacto-non-2-ulosonic acid; dTDP-3-acetamido-3,6-dideoxy-alpha-D-glucose; UDP-2-acetamido-2,6-dideoxy-beta-L-mannose; UDP-2-acetamido-2,6-dideoxy-beta-L-glucose; UDP-2-acetamido-2,6-dideoxy-alpha-D-galactose; UDP-2-acetamido-2,6-dideoxy-alpha-D-glucose; UDP-2,6-dideoxy-2-acetamidino-beta-L-galactose; UDP-4-amino-4,6-dideoxy-N-acetyl-beta-L-idosamine; GDP-N-formyl-alpha-D-perosamine; UDP-2-acetamido-4-amino-2,4,6-trideoxy-D-galactose; UDP-2-acetamido-2-deoxy-L-altruronic acid

[Modules complete in this genome]
* dTDP-L-Rha biosynthesis, Glc-1P => dTDP-L-Rha (M00793)
* UDP-L-FucNAc biosynthesis, UDP-GlcNAc => UDP-L-FucNAc (M00923)

[Related pathways]
* Amino sugar and nucleotide sugar metabolism
